A KEGG organism pathway
Organism: Orcinus orca (killer whale) (Eukaryotes > Animals > Mammals > Artiodactyla)
Derived from the reference map by orthology, which does not show that the pathway is active here.

## Reaction sequence 1 (genes listed for only part of it)
1) L-Methionine => S-Adenosyl-L-methionine. Orthophosphate + Diphosphate + S-Adenosyl-L-methionine <=> ATP + L-Methionine + H2O (R00177, EC 2.5.1.6). Catalysed by S-adenosylmethionine synthetase: MAT2B (101269884), MAT2A (101285859), 101289162.
2) S-Adenosyl-L-methionine => S-Adenosylmethioninamine. S-Adenosyl-L-methionine + H+ <=> S-Adenosylmethioninamine + CO2 (R00178, EC 4.1.1.50). Catalysed by S-adenosylmethionine decarboxylase: AMD1 (101281457).
3) S-Adenosylmethioninamine => 5'-Methylthioadenosine. S-Adenosylmethioninamine + Putrescine <=> 5'-Methylthioadenosine + Spermidine (R01920, EC 2.5.1.16). Catalysed by spermidine synthase: SRM (101283589).
4) 5'-Methylthioadenosine => 5-Methylthio-D-ribose. Reaction R01401. No gene is listed for this step.
5) 5-Methylthio-D-ribose => S-Methyl-5-thio-D-ribose 1-phosphate. Reaction R04143. No gene is listed for this step.
  Alternative to steps 4-5: 5'-Methylthioadenosine => S-Methyl-5-thio-D-ribose 1-phosphate. 5'-Methylthioadenosine + Orthophosphate <=> Adenine + S-Methyl-5-thio-D-ribose 1-phosphate (R01402, EC 2.4.2.28). Catalysed by 5'-methylthioadenosine phosphorylase: MTAP (101276022); purine-nucleoside/S-methyl-5'-thioadenosine phosphorylase / adenosine deaminase: LACC1 (101286464).
6) S-Methyl-5-thio-D-ribose 1-phosphate <=> S-Methyl-5-thio-D-ribulose 1-phosphate (R04420, EC 5.3.1.23). Catalysed by methylthioribose-1-phosphate isomerase: MRI1 (101275285).
7) S-Methyl-5-thio-D-ribulose 1-phosphate => 2,3-Diketo-5-methylthiopentyl-1-phosphate. S-Methyl-5-thio-D-ribulose 1-phosphate <=> 2,3-Diketo-5-methylthiopentyl-1-phosphate + H2O (R07392, EC 4.2.1.109). Catalysed by methylthioribulose-1-phosphate dehydratase: APIP (101273915).
8) 2,3-Diketo-5-methylthiopentyl-1-phosphate => 2-Hydroxy-3-keto-5-methylthiopentenyl-1-phosphate. Reaction R07393. No gene is listed for this step.
9) 2-Hydroxy-3-keto-5-methylthiopentenyl-1-phosphate => 1,2-Dihydroxy-5-(methylthio)pent-1-en-3-one. Reaction R07394. No gene is listed for this step.
  Alternative to steps 8-9: 2,3-Diketo-5-methylthiopentyl-1-phosphate => 1,2-Dihydroxy-5-(methylthio)pent-1-en-3-one. 2,3-Diketo-5-methylthiopentyl-1-phosphate + H2O <=> 1,2-Dihydroxy-5-(methylthio)pent-1-en-3-one + Orthophosphate (R07395, EC 3.1.3.77). Catalysed by enolase-phosphatase E1: ENOPH1 (101287181).
10) 1,2-Dihydroxy-5-(methylthio)pent-1-en-3-one => 4-Methylthio-2-oxobutanoic acid. 1,2-Dihydroxy-5-(methylthio)pent-1-en-3-one + Oxygen <=> 4-Methylthio-2-oxobutanoic acid + Formate (R07364, EC 1.13.11.54). Catalysed by 1,2-dihydroxy-3-keto-5-methylthiopentene dioxygenase: ADI1 (101276602).
11) 4-Methylthio-2-oxobutanoic acid => L-Methionine. 4-Methylthio-2-oxobutanoic acid + L-Glutamate <=> L-Methionine + 2-Oxoglutarate (R07396, EC 2.6.1.5). Catalysed by tyrosine aminotransferase: TAT (101275770).

## Reaction sequence 2
1) L-Methionine => S-Adenosyl-L-methionine. Reaction R00177 (MAT2B, MAT2A, 101289162), as in step 1 of reaction sequence 1.
2) S-Adenosyl-L-methionine => S-Adenosyl-L-homocysteine. S-Adenosyl-L-methionine + DNA cytosine <=> S-Adenosyl-L-homocysteine + 5-Methylcytosine in DNA (R04858, EC 2.1.1.37). Catalysed by DNA (cytosine-5)-methyltransferase 1: DNMT1 (101276033); DNA (cytosine-5)-methyltransferase 3: DNMT3A (101285073); DNA (cytosine-5)-methyltransferase 3B: DNMT3B (101272017).
3) S-Adenosyl-L-homocysteine => L-Homocysteine. S-Adenosyl-L-homocysteine + H2O <=> Adenosine + L-Homocysteine (R00192, EC 3.13.2.1). Catalysed by adenosylhomocysteinase: AHCYL2 (101275175), AHCY (101278406), AHCYL1 (101279853), 101283897.
4) L-Serine + L-Homocysteine => L-Cystathionine. L-Serine + L-Homocysteine <=> L-Cystathionine + H2O (R01290, EC 4.2.1.22). Catalysed by cystathionine beta-synthase: CBS (101281381).

## Further reactions
  L-Cystathionine => L-Homocysteine. L-Cystathionine + H2O <=> L-Homocysteine + Ammonia + Pyruvate (R01286, EC 4.4.1.13). Catalysed by kynurenine---oxoglutarate transaminase / cysteine-S-conjugate beta-lyase / glutamine---phenylpyruvate transaminase: KYAT3 (101285560), KYAT1 (101290033).
  L-Homocysteine => L-Methionine. 5-Methyltetrahydrofolate + L-Homocysteine <=> Tetrahydrofolate + L-Methionine (R00946, EC 2.1.1.13). Catalysed by 5-methyltetrahydrofolate--homocysteine methyltransferase: MTR (101274110).
  L-Cystathionine <=> L-Cysteine. L-Cystathionine + H2O <=> L-Cysteine + Ammonia + 2-Oxobutanoate (R01001, EC 4.4.1.1). Catalysed by cystathionine gamma-lyase: CTH (101278105).
  4-Methylthio-2-oxobutanoic acid => L-Methionine. L-Methionine + H2O + Oxygen <=> 4-Methylthio-2-oxobutanoic acid + Ammonia + Hydrogen peroxide (R00648, EC 1.4.3.2). Catalysed by L-amino-acid oxidase: 101272245, IL4I1 (101278148).
  S-Adenosyl-L-methionine => S-Adenosyl-L-homocysteine. S-Adenosyl-L-methionine + Glycine <=> S-Adenosyl-L-homocysteine + Sarcosine (R00367, EC 2.1.1.20). Catalysed by glycine N-methyltransferase: GNMT (101270773).
  S-Adenosylmethioninamine => 5'-Methylthioadenosine. S-Adenosylmethioninamine + Spermidine <=> 5'-Methylthioadenosine + Spermine (R02869, EC 2.5.1.22). Catalysed by spermine synthase: SMS (101272903), 101278511.
  1,2-Dihydroxy-5-(methylthio)pent-1-en-3-one => 3-(Methylthio)propanoate. 1,2-Dihydroxy-5-(methylthio)pent-1-en-3-one + Oxygen <=> 3-(Methylthio)propanoate + Formate + CO (R07363, EC 1.13.11.53). Catalysed by 1,2-dihydroxy-3-keto-5-methylthiopentene dioxygenase: ADI1.
  L-Homocysteine => L-Methionine. Betaine + L-Homocysteine <=> N,N-Dimethylglycine + L-Methionine (R02821, EC 2.1.1.5). Catalysed by betaine-homocysteine S-methyltransferase: BHMT (101282223).
  L-Homocysteine => L-Methionine. S-Methyl-L-methionine + L-Homocysteine <=> 2 L-Methionine (R11063, EC 2.1.1.10). Catalysed by homocysteine S-methyltransferase: BHMT2 (101281973).
  2-Oxobutanoate <=> (S)-2-Aminobutanoate. (S)-2-Aminobutanoate + 2-Oxoglutarate <=> 2-Oxobutanoate + L-Glutamate (R10991, EC 2.6.1.42). Catalysed by branched-chain amino acid aminotransferase: BCAT1 (101282817), BCAT2 (101286883).
  (S)-2-Aminobutanoate => gamma-L-Glutamyl-L-2-aminobutyrate. ATP + L-Glutamate + (S)-2-Aminobutanoate <=> ADP + Orthophosphate + gamma-L-Glutamyl-L-2-aminobutyrate (R10993, EC 6.3.2.2). Catalysed by glutamate---cysteine ligase catalytic subunit: GCLC (101269295); glutamate---cysteine ligase regulatory subunit: GCLM (101273490).
  gamma-L-Glutamyl-L-2-aminobutyrate => Ophthalmate. ATP + gamma-L-Glutamyl-L-2-aminobutyrate + Glycine <=> ADP + Orthophosphate + Ophthalmate (R10994, EC 6.3.2.3). Catalysed by glutathione synthase: GSS (101282731).
  2-Oxobutanoate <=> (S)-2-Aminobutanoate. L-Alanine + 2-Oxobutanoate <=> Pyruvate + (S)-2-Aminobutanoate (R10992, EC 2.6.1.44). Catalysed by alanine-glyoxylate transaminase / (R)-3-amino-2-methylpropionate-pyruvate transaminase: AGXT2 (101275910).
  L-Cysteine <=> Pyruvate. L-Cysteine + H2O <=> Hydrogen sulfide + Pyruvate + Ammonia (R00782, EC 4.4.1.1, 4.4.1.13). Catalysed by kynurenine---oxoglutarate transaminase / cysteine-S-conjugate beta-lyase / glutamine---phenylpyruvate transaminase: KYAT3, KYAT1; cystathionine gamma-lyase: CTH.
  L-Cysteine => 3-Sulfino-L-alanine. L-Cysteine + Oxygen <=> 3-Sulfino-L-alanine (R00893, EC 1.13.11.20). Catalysed by cysteine dioxygenase: 101279789.
  3-Sulfino-L-alanine => 3-Sulfinylpyruvate. 3-Sulfino-L-alanine + 2-Oxoglutarate <=> 3-Sulfinylpyruvate + L-Glutamate (R02619, EC 2.6.1.1). Catalysed by aspartate aminotransferase, cytoplasmic: GOT1L1 (101276910), GOT1 (101277576); aspartate aminotransferase, mitochondrial: GOT2 (101287780).
  Mercaptopyruvate => 3-Mercaptolactate. 3-Mercaptolactate + NAD+ <=> Mercaptopyruvate + NADH + H+ (R03104, EC 1.1.1.27). Catalysed by L-lactate dehydrogenase: LDHA (101272057), 101272816, LDHAL6B (101273820), 101282118, LDHB (101287134).
  Mercaptopyruvate => Pyruvate. Mercaptopyruvate + Thioredoxin <=> Hydrogen sulfide + Pyruvate + Thioredoxin disulfide (R03105, EC 2.8.1.2). Catalysed by thiosulfate/3-mercaptopyruvate sulfurtransferase: MPST (101289269), TST (101289668).
  L-Cysteine <=> Mercaptopyruvate. L-Cysteine + 2-Oxoglutarate <=> Mercaptopyruvate + Glutamate (R00896, EC 2.6.1.1). Catalysed by aspartate aminotransferase, cytoplasmic: GOT1L1, GOT1; aspartate aminotransferase, mitochondrial: GOT2.
  L-Cysteate <=> 3-Sulfopyruvate. L-Cysteate + 2-Oxoglutarate <=> 3-Sulfopyruvate + L-Glutamate (R02433, EC 2.6.1.1). Catalysed by aspartate aminotransferase, cytoplasmic: GOT1L1, GOT1; aspartate aminotransferase, mitochondrial: GOT2.
  L-Cystine => Thiocysteine. L-Cystine + H2O <=> Pyruvate + Ammonia + Thiocysteine (R02408, EC 4.4.1.1, 4.4.1.13). Catalysed by kynurenine---oxoglutarate transaminase / cysteine-S-conjugate beta-lyase / glutamine---phenylpyruvate transaminase: KYAT3, KYAT1; cystathionine gamma-lyase: CTH.
  L-Serine => Dehydroalanine. L-Serine <=> Dehydroalanine + H2O (R00590, EC 4.3.1.17). Catalysed by L-serine/L-threonine ammonia-lyase: SDSL (101270164), SDS (101278597).
  O-Phospho-L-serine <=> 3-Phosphonooxypyruvate. O-Phospho-L-serine + 2-Oxoglutarate <=> 3-Phosphonooxypyruvate + L-Glutamate (R04173, EC 2.6.1.52). Catalysed by phosphoserine aminotransferase: 101279373.
  3-Phosphonooxypyruvate <=> 3-Phospho-D-glycerate. 3-Phospho-D-glycerate + NAD+ <=> 3-Phosphonooxypyruvate + NADH + H+ (R01513, EC 1.1.1.95). Catalysed by D-3-phosphoglycerate dehydrogenase / 2-oxoglutarate reductase: PHGDH (101284785).
  (2R)-3-Sulfolactate <=> 3-Sulfopyruvate. (2R)-3-Sulfolactate + NAD+ <=> 3-Sulfopyruvate + NADH + H+ (R07136, EC 1.1.1.37). Catalysed by malate dehydrogenase: MDH1 (101288343); malate dehydrogenase: MDH2 (101287547).

## Compounds on the reference map, across all species
S-Adenosyl-L-methionine; S-Adenosyl-L-homocysteine; Pyruvate; L-Alanine; L-Aspartate; Glutathione; Sulfate; L-Serine; L-Methionine; Sulfite; L-Cysteine; 2-Oxobutanoate; L-Homocysteine; 5'-Methylthioadenosine; 3-Phospho-D-glycerate; L-Homoserine; Hydrogen sulfide; Methanethiol; L-Aspartate 4-semialdehyde; L-Cystine; L-Cysteate; 3-Sulfino-L-alanine; D-Cysteine; Mercaptopyruvate; O-Acetyl-L-serine; O-Phospho-L-serine; O-Acetyl-L-homoserine; O-Phospho-L-homoserine; O-Succinyl-L-homoserine; S-Adenosylmethioninamine; 4-Methylthio-2-oxobutanoic acid; 1-Aminocyclopropane-1-carboxylate; L-Homocystine; Thiocysteine; Dehydroalanine; L-Cystathionine; (S)-2-Aminobutanoate; L-Methionine S-oxide; 4-Phospho-L-aspartate; 5-Methylthio-D-ribose; N-Formylmethionine; 3-Phosphonooxypyruvate; S-Inosyl-L-homocysteine; S-Ribosyl-L-homocysteine; S-Methyl-5-thio-D-ribose 1-phosphate; S-Methyl-5-thio-D-ribulose 1-phosphate; Nicotianamine; Aminoacyl-L-methionine; S-Glutathionyl-L-cysteine; 3-Sulfinylpyruvate; 3-Sulfopyruvate; 3-Mercaptolactate; S-Sulfo-L-cysteine; Ethylene; 3-(Methylthio)propanoate; Sulfur dioxide; 1-Deoxy-D-xylulose 5-phosphate; HSO3-; (S)-3-Sulfolactate; (2R)-3-Sulfolactate; 1,2-Dihydroxy-5-(methylthio)pent-1-en-3-one; 2,3-Diketo-5-methylthiopentyl-1-phosphate; 2-Hydroxy-3-keto-5-methylthiopentenyl-1-phosphate; N-Acyl-L-homoserine lactone; 5'-S-Methyl-5'-thioinosine; gamma-L-Glutamyl-L-2-aminobutyrate; Ophthalmate; S-Methyl-1-thio-D-xylulose 5-phosphate

This pathway is Cysteine and methionine metabolism - Orcinus orca (killer whale).
KEGG pathway oor00270
Class: Metabolism > Amino acid metabolism

Cysteine and methionine are sulfur-containing amino acids. Cysteine is synthesized from serine through different pathways in different organism groups. In bacteria and plants, cysteine is converted from serine (via acetylserine) by transfer of hydrogen sulfide. In animals, methionine-derived homocysteine is used as sulfur source and its condensation product with serine (cystathionine) is converted to cysteine. Cysteine is metabolized to pyruvate in multiple routes. Methionine is an essential amino acid, which animals cannot synthesize. In bacteria and plants, methionine is synthesized from aspartate. S-Adenosylmethionine (SAM), synthesized from methionine and ATP, is a methyl group donor in many important transfer reactions including DNA methylation for regulation of gene expression. SAM may also be used to regenerate methionine in the methionine salvage pathway.

## Modules complete in this genome
  Methionine degradation (M00035)
  Methionine salvage pathway (M00034)
  Cysteine biosynthesis, homocysteine + serine => cysteine (M00338)

## Related pathways
  Glycolysis / Gluconeogenesis; Alanine, aspartate and glutamate metabolism; Glycine, serine and threonine metabolism; Valine, leucine and isoleucine biosynthesis; Taurine and hypotaurine metabolism; Glutathione metabolism; Pyruvate metabolism; Propanoate metabolism; Pantothenate and CoA biosynthesis; Terpenoid backbone biosynthesis; Sulfur metabolism
